Phosphatidylglycerol biosynthesis in Enterococcus hermanniensis

Class: Phospholipid metabolism. Proteins placed by automatic annotation (unreviewed entries).

Sub-pathway: phosphatidylglycerol from CDP-diacylglycerol
Step 1 of 2: CDP-diacylglycerol--glycerol-3-phosphate 1-phosphatidyltransferase (EC 2.7.8.5). Genes: RV04_GL000692 (A0A1L8TGT4)
  a CDP-1,2-diacyl-sn-glycerol + sn-glycerol 3-phosphate = a 1,2-diacyl-sn-glycero-3-phospho-(1'-sn-glycero-3'-phosphate) + CMP + H(+) [RHEA:12593]
